Organism: Tessaracoccus antarcticus. Proteins placed by automatic annotation (unreviewed entries).

Member: phosphatidylglycerol--prolipoprotein diacylglyceryl transferase (EC 2.5.1.145). Genes: lgt (EAX62_01955, A0A3M0GYL4)
  L-cysteinyl-[prolipoprotein] + a 1,2-diacyl-sn-glycero-3-phospho-(1'-sn-glycerol) = an S-1,2-diacyl-sn-glyceryl-L-cysteinyl-[prolipoprotein] + sn-glycerol 1-phosphate + H(+) [RHEA:56712]

Pathway: lipoprotein biosynthesis (diacylglyceryl transfer) (protein modification) in Tessaracoccus antarcticus.
